RNA processing > organelle machinery > RNA modification > C-to-U RNA editing > PPR-type RNA editing factor activities > RNA editing factor (MEF25)
Sorghum bicolor, MapMan bin assignment (PLAZA 5.0)

Identifier: 16.11.3.3.4.30
Parent bin: RNA processing > organelle machinery > RNA modification > C-to-U RNA editing > PPR-type RNA editing factor activities

Genes assigned to this bin (1):
- LOC8062858 (putative pentatricopeptide repeat-containing protein At3g25060, mitochondrial)
